Organism: Desulfofundulus australicus DSM 11792. Proteins placed by automatic annotation (unreviewed entries).

Sub-pathway: UDP-N-acetyl-alpha-D-glucosamine from N-acetyl-alpha-D-glucosamine 1-phosphate
Step 1 of 1: UDP-N-acetylglucosamine diphosphorylase (EC 2.7.7.23); glucosamine-1-phosphate N-acetyltransferase (EC 2.3.1.157). Genes: glmU (SAMN02745218_00154, A0A1M4SL83)
  N-acetyl-alpha-D-glucosamine 1-phosphate + UTP + H(+) = UDP-N-acetyl-alpha-D-glucosamine + diphosphate [RHEA:13509]
  alpha-D-glucosamine 1-phosphate + acetyl-CoA = N-acetyl-alpha-D-glucosamine 1-phosphate + CoA + H(+) [RHEA:13725]

Pathway: UDP-N-acetyl-alpha-D-glucosamine biosynthesis (nucleotide-sugar biosynthesis) in Desulfofundulus australicus DSM 11792.
